5-phospho-alpha-D-ribose 1-diphosphate biosynthesis in Vibrio aquaticus

Class: Metabolic intermediate biosynthesis. Proteins placed by automatic annotation (unreviewed entries).

Sub-pathway: 5-phospho-alpha-D-ribose 1-diphosphate from D-ribose 5-phosphate (route I)
Step 1 of 1: ribose-phosphate diphosphokinase (EC 2.7.6.1). Genes: prs (EJ063_17625, A0A3S0N3A2)
  D-ribose 5-phosphate + ATP = 5-phospho-alpha-D-ribose 1-diphosphate + AMP + H(+) [RHEA:15609]

Sub-pathway: 5-phospho-alpha-D-ribose 1-diphosphate from D-ribose 5-phosphate (route II)
Step 3 of 3: ribose 1,5-bisphosphate phosphokinase (EC 2.7.4.23). Genes: phnN (EJ063_05650, A0A432D2W7)
  alpha-D-ribose 1,5-bisphosphate + ATP = 5-phospho-alpha-D-ribose 1-diphosphate + ADP [RHEA:20109]

Not placed at a step:
Member: phosphopentomutase (EC 5.4.2.7). Genes: deoB (EJ063_09775, A0A432CZA8)
  alpha-D-ribose 1-phosphate = D-ribose 5-phosphate [RHEA:18793]
  2-deoxy-alpha-D-ribose 1-phosphate = 2-deoxy-D-ribose 5-phosphate [RHEA:27658]
